EMBL GEMs Methylophaga nitratireducenticrescens JAM1: Murein Biosynthesis
Organism: Methylophaga nitratireducenticrescens JAM1
12 reactions and 8 genes.
The model file names no subsystems; reactions are grouped by the subsystem or pathway that their identifiers have in BiGG, VMH, KEGG or MetaCyc, so a group may be only a fragment of its pathway.

- H2O + Two linked disacharide pentapeptide and tripeptide murein units (uncrosslinked, middle of chain) -> D-Alanine + Two linked disacharide tetrapeptide and tripeptide murein units (uncrosslinked, middle of chain) in the periplasm. Murein D,D-carboxypeptidase (murein5p3p) (periplasm) (EC 3.4.16.4), encoded by WP_014706958.1 or WP_014707972.1.
- 2 Undecaprenyl-diphospho-N-acetylmuramoyl-(N-acetylglucosamine)-L-ala-D-glu-meso-2,6-diaminopimeloyl-D-ala-D-ala [cytosol] -> 2 H+ [cytosol] + 2 Undecaprenyl diphosphate [cytosol] + Two linked disacharide pentapeptide murein units (uncrosslinked, middle of chain) [periplasm]. Murein polymerizing transglycosylase, encoded by WP_041354158.1 or WP_084227433.1 or (WP_014705543.1 and WP_041354158.1) or (WP_014705543.1 and WP_084227433.1).
- Two linked disacharide pentapeptide murein units (uncrosslinked, middle of chain) -> D-Alanine + Two disacharide linked murein units, pentapeptide crosslinked tetrapeptide (A2pm->D-ala) (middle of chain) in the periplasm. Murein crosslinking transpeptidase 1A:(A2pm->D-ala) (periplasm), encoded by WP_014706227.1 or WP_014707976.1 or WP_041354158.1 or WP_084227433.1.
- H2O + Two disacharide linked murein units, pentapeptide crosslinked tetrapeptide (A2pm->D-ala) (middle of chain) -> D-Alanine + Two disacharide linked murein units, tetrapeptide corsslinked tetrapeptide (A2pm->D-ala) (middle of chain) in the periplasm. Murein D,D-carboxypeptidase (murein5px4p) (periplasm) (EC 3.4.16.4), encoded by WP_014706958.1 or WP_014707972.1.
- H2O + Two disacharide linked murein units, pentapeptide crosslinked tetrapeptide (A2pm->D-ala) (middle of chain) -> D-Alanyl-D-alanine + Two disacharide linked murein units, tripeptide crosslinked tetrapeptide (A2pm->D-ala) (middle of chain) in the periplasm. Murein L,D-carboxypeptidase (murein5px4p) (periplasm) (EC 3.4.17.13), no gene assigned.
- Two linked disacharide pentapeptide murein units (uncrosslinked, middle of chain) -> D-Alanyl-D-alanine + Two disacharide linked murein units, pentapeptide corsslinked tripeptide (A2pm->A2pm) (middle of chain) in the periplasm. Murein crosslinking transpeptidase 1B:(A2pm->A2pm) (periplasm), encoded by WP_041354158.1 or WP_084227433.1.
- H2O + Two disacharide linked murein units, pentapeptide corsslinked tripeptide (A2pm->A2pm) (middle of chain) -> D-Alanyl-D-alanine + Two disacharide linked murein units, tripeptide crosslinked tripeptide (A2pm->A2pm) (middle of chain) in the periplasm. Murein L,D-carboxypeptidase (murein5px3p) (periplasm) (EC 3.4.17.13), no gene assigned.
- H2O + Two linked disacharide pentapeptide murein units (uncrosslinked, middle of chain) -> D-Alanine + Two linked disacharide pentapeptide and tetrapeptide murein units (uncrosslinked, middle of chain) in the periplasm. Murein D,D-carboxypeptidase (murein5p5p) (periplasm) (EC 3.4.16.4), encoded by WP_014706958.1 or WP_014707972.1.
- H2O + Two linked disacharide pentapeptide and tetrapeptide murein units (uncrosslinked, middle of chain) -> D-Alanine + Two linked disacharide tetrapeptide murein units (uncrosslinked, middle of chain) in the periplasm. Murein D,D-carboxypeptidase (murein5p4p) (periplasm) (EC 3.4.16.4), encoded by WP_014706958.1 or WP_014707972.1.
- Undecaprenyl-diphospho-N-acetylmuramoyl-(N-acetylglucosamine)-L-ala-D-glu-meso-2,6-diaminopimeloyl-D-ala-D-ala [cytosol] + Two linked disacharide pentapeptide murein units (uncrosslinked, middle of chain) [periplasm] -> H+ [cytosol] + Undecaprenyl diphosphate [cytosol] + Three linked disacharide pentapeptide murein units (uncrosslinked, middle of chain) [periplasm]. Murein polymerizing transglycosylase 2 (three linked units), encoded by WP_014706945.1 or WP_041354158.1 or WP_084227433.1 or (WP_014705543.1 and WP_041354158.1) or (WP_014705543.1 and WP_084227433.1).
- Three linked disacharide pentapeptide murein units (uncrosslinked, middle of chain) -> 2 D-Alanine + Three disacharide linked murein units (pentapeptide crosslinked tetrapeptide (A2pm->D-ala) tetrapeptide corsslinked tetrapeptide (A2pm->D-ala)) (middle of chain) in the periplasm. Murein crosslinking transpeptidase 1A:(A2pm->D-ala) (periplasm), encoded by WP_014706227.1 or WP_014707976.1 or WP_041354158.1 or WP_084227433.1.
- H2O + Three disacharide linked murein units (pentapeptide crosslinked tetrapeptide (A2pm->D-ala) tetrapeptide corsslinked tetrapeptide (A2pm->D-ala)) (middle of chain) -> D-Alanine + Three disacharide linked murein units (tetrapeptide crosslinked tetrapeptide (A2pm->D-ala) & tetrapeptide corsslinked tetrapeptide (A2pm->D-ala)) (middle of chain) in the periplasm. Murein D,D-carboxypeptidase (murein5px4px4p) (periplasm) (EC 3.4.16.4), encoded by WP_014706958.1 or WP_014707972.1.